One subsystem of Photobacterium_phosphoreum_MAG_02__testmultiplegenomes_RAST_fbamodel_SEED_model (TheMEMOLab/SalmonMicrobialGenomeAtlas_SMGA), a genome-scale metabolic model of Photobacterium phosphoreum: 9 reactions and 13 genes.
The model file names no subsystems; reactions are grouped by the subsystem or pathway that their identifiers have in BiGG, VMH, KEGG or MetaCyc, so a group may be only a fragment of its pathway.

1. propanoyl CoA formate C propanoyltransferase, EC 2.3.1.-, 2.3.1.54
   CoA + 2-Oxobutyrate <=> Formate + Propionyl-CoA  (cytosol_0)
   Genes: Photobacterium_phosphoreum_MAG_02__testmultiplegenomes.RAST.CDS.4714

2. propanoyl CoA phosphate propanoyltransferase, EC 2.3.1.-, 2.3.1.222, 2.3.1.8
   Phosphate + Propionyl-CoA <=> CoA + Propionyl phosphate  (cytosol_0)
   Genes: Photobacterium_phosphoreum_MAG_02__testmultiplegenomes.RAST.CDS.4730

3. glycerone phosphate phosphate lyase methylglyoxal forming, EC 4.2.3.3
   Glycerone-phosphate => Phosphate + 2-Oxopropanal  (cytosol_0)
   Genes: Photobacterium_phosphoreum_MAG_02__testmultiplegenomes.RAST.CDS.3393

4. aldose reductase (methylglyoxal), EC 1.1.1.-
   NADPH + H+ + 2-Oxopropanal <=> NADP + Acetol  (cytosol_0)
   Genes: Photobacterium_phosphoreum_MAG_02__testmultiplegenomes.RAST.CDS.4169

5. ATP propanoate adenylyltransferase, EC 6.2.1.1, 6.2.1.17
   ATP + Propionate => PPi + Propionyladenylate  (cytosol_0)
   Genes: Photobacterium_phosphoreum_MAG_02__testmultiplegenomes.RAST.CDS.889

6. Propionyladenylate CoA propionyltransferase, EC 6.2.1.1, 6.2.1.17
   CoA + Propionyladenylate => AMP + H+ + Propionyl-CoA  (cytosol_0)
   Genes: Photobacterium_phosphoreum_MAG_02__testmultiplegenomes.RAST.CDS.889 or Photobacterium_phosphoreum_MAG_02__testmultiplegenomes.RAST.CDS.1291

7. Propanoate:CoA ligase (ADP-forming), EC 6.2.1.13
   ATP + CoA + Propionate => ADP + Phosphate + Propionyl-CoA  (cytosol_0)
   Genes: Photobacterium_phosphoreum_MAG_02__testmultiplegenomes.RAST.CDS.889

8. (2S,3R)-3-Hydroxybutane-1,2,3-tricarboxylate hydro-lyase, EC 4.2.1.99
   Methylisocitrate <=> H2O + cis-2-Methylaconitate  (cytosol_0)
   Genes: Photobacterium_phosphoreum_MAG_02__testmultiplegenomes.RAST.CDS.2929

9. Propane-1,3-diol:NAD+ 1-oxidoreductase, EC 1.1.1.1, 1.1.1.202
   NADH + H+ + Propanal <=> NAD + Optal  (cytosol_0)
   Genes: Photobacterium_phosphoreum_MAG_02__testmultiplegenomes.RAST.CDS.1389 or Photobacterium_phosphoreum_MAG_02__testmultiplegenomes.RAST.CDS.3806 or Photobacterium_phosphoreum_MAG_02__testmultiplegenomes.RAST.CDS.1066 or Photobacterium_phosphoreum_MAG_02__testmultiplegenomes.RAST.CDS.3764 or Photobacterium_phosphoreum_MAG_02__testmultiplegenomes.RAST.CDS.1179 or Photobacterium_phosphoreum_MAG_02__testmultiplegenomes.RAST.CDS.1067

Genes: Photobacterium_phosphoreum_MAG_02__testmultiplegenomes.RAST.CDS.4714, Photobacterium_phosphoreum_MAG_02__testmultiplegenomes.RAST.CDS.3393, Photobacterium_phosphoreum_MAG_02__testmultiplegenomes.RAST.CDS.4730, Photobacterium_phosphoreum_MAG_02__testmultiplegenomes.RAST.CDS.889, Photobacterium_phosphoreum_MAG_02__testmultiplegenomes.RAST.CDS.1291, Photobacterium_phosphoreum_MAG_02__testmultiplegenomes.RAST.CDS.2929, Photobacterium_phosphoreum_MAG_02__testmultiplegenomes.RAST.CDS.4169, Photobacterium_phosphoreum_MAG_02__testmultiplegenomes.RAST.CDS.1389, Photobacterium_phosphoreum_MAG_02__testmultiplegenomes.RAST.CDS.3806, Photobacterium_phosphoreum_MAG_02__testmultiplegenomes.RAST.CDS.1066, Photobacterium_phosphoreum_MAG_02__testmultiplegenomes.RAST.CDS.3764, Photobacterium_phosphoreum_MAG_02__testmultiplegenomes.RAST.CDS.1179, Photobacterium_phosphoreum_MAG_02__testmultiplegenomes.RAST.CDS.1067

Subsystem: Propanoate metabolism